Acetyl-CoA biosynthesis in Roseovarius pacificus

Class: Metabolic intermediate biosynthesis. Proteins placed by automatic annotation (unreviewed entries).

Sub-pathway: acetyl-CoA from acetate
Step 1 of 2: acetate kinase (EC 2.7.2.1). Genes: ackA (SAMN05444398_1011038, A0A1M6YU90), ackA (SAMN05444398_103229, A0A1M7BGE2)
  acetate + ATP = acetyl phosphate + ADP [RHEA:11352]
